EMBL GEMs Lactobacillus oryzae JCM 18671 SG293: Tyrosine, Tryptophan, and Phenylalanine Metabolism
Organism: Lactobacillus oryzae JCM 18671 SG293
16 reactions and 10 genes.
The model file names no subsystems; reactions are grouped by the subsystem or pathway that their identifiers have in BiGG, VMH, KEGG or MetaCyc, so a group may be only a fragment of its pathway.

1. Anthranilate synthase (ANS), EC 4.1.3.27
   Chorismate + L-Glutamine -> Anthranilate + L-Glutamate + H+ + Pyruvate  (cytosol)
   Genes: WP_034526405.1

2. Anthranilate phosphoribosyltransferase (ANPRT), EC 2.4.2.18
   Anthranilate + 5-Phospho-alpha-D-ribose 1-diphosphate -> Diphosphate + N-(5-Phospho-D-ribosyl)anthranilate  (cytosol)
   Genes: WP_034525968.1

3. Phosphoribosylanthranilate isomerase (irreversible) (PRAIi), EC 5.3.1.24
   N-(5-Phospho-D-ribosyl)anthranilate -> 1-(2-Carboxyphenylamino)-1-deoxy-D-ribulose 5-phosphate  (cytosol)
   Genes: WP_034529093.1 or WP_081919840.1

4. Indole-3-glycerol-phosphate synthase (IGPS), EC 4.1.1.48
   1-(2-Carboxyphenylamino)-1-deoxy-D-ribulose 5-phosphate + H+ -> C'-(3-Indolyl)-glycerol 3-phosphate + CO2 + H2O  (cytosol)
   Genes: WP_034525965.1

5. Tryptophan synthase (indoleglycerol phosphate) (TRPS1), EC 4.2.1.20
   C'-(3-Indolyl)-glycerol 3-phosphate + L-Serine -> Glyceraldehyde 3-phosphate + H2O + L-Tryptophan  (cytosol)
   Genes: WP_034525960.1 and WP_034525962.1

6. Tryptophan synthase (indoleglycerol phosphate) (TRPS3), EC 4.2.1.20
   C'-(3-Indolyl)-glycerol 3-phosphate -> Glyceraldehyde 3-phosphate + Indole  (cytosol)
   Genes: WP_034525960.1

7. Tryptophan synthase (indole) (TRPS2), EC 4.2.1.20
   Indole + L-Serine -> H2O + L-Tryptophan  (cytosol)
   Genes: WP_034525962.1

8. Phenylalanine transaminase (PHETA1), EC 2.6.1.9
   2-Oxoglutarate + L-Phenylalanine <-> L-Glutamate + Phenylpyruvate  (cytosol)
   Genes: WP_034527584.1

9. Tyrosine transaminase (TYRTA), EC 2.6.1.1, 2.6.1.5, 2.6.1.57
   2-Oxoglutarate + L-Tyrosine <-> 3-(4-Hydroxyphenyl)pyruvate + L-Glutamate  (cytosol)
   Genes: WP_034527584.1

10. Indolepyruvate ferredoxin oxidoreductase (phenylpyvurate) (IOR2b)
   CoA + Phenylpyruvate + Ferredoxin (oxidized form 4:2) <-> CO2 + H+ + Phenylacetyl-CoA + Ferredoxin (reduced form 4:2)  (cytosol)

11. Chorismate mutase (CHORM), EC 5.4.99.5
   Chorismate -> Prephenate  (cytosol)

12. Prephenate dehydrogenase (PPND), EC 1.3.1.12
   NAD+ + Prephenate -> 3-(4-Hydroxyphenyl)pyruvate + CO2 + NADH  (cytosol)

13. Prephenate dehydratase (PPNDH), EC 4.2.1.91
   H+ + Prephenate -> CO2 + H2O + Phenylpyruvate  (cytosol)
   Genes: WP_034525807.1

14. Quinate dehydrogenase (QUINDH), EC 1.1.1.282
   NAD+ + Quinate <-> 3-Dehydroquinate + 2 H+ + NADH  (cytosol)

15. 3-dehydroquinate dehydratase, irreversible (DHQTi), EC 4.2.1.10
   3-Dehydroquinate -> 3-Dehydroshikimate + H2O  (cytosol)
   Genes: WP_051907293.1

16. Shikimate dehydrogenase (SHK3Dr), EC 1.1.1.282
   3-Dehydroshikimate + H+ + NADPH <-> NADP+ + Shikimate  (cytosol)